# ABC transporters - Metapseudomonas resinovorans
KEGG pathway pre02010
Organism: Metapseudomonas resinovorans (Prokaryotes > Bacteria > other Gammaproteobacteria > Metapseudomonas)
The steps and any description are KEGG's general ones. This genome's genes are matched to them by orthology.
Class: Environmental Information Processing > Membrane transport

The ATP-binding cassette (ABC) transporters form one of the largest known protein families, and are widespread in bacteria, archaea, and eukaryotes. They couple ATP hydrolysis to active transport of a wide variety of substrates such as ions, sugars, lipids, sterols, peptides, proteins, and drugs. The structure of a prokaryotic ABC transporter usually consists of three components; typically two integral membrane proteins each having six transmembrane segments, two peripheral proteins that bind and hydrolyze ATP, and a periplasmic (or lipoprotein) substrate-binding protein. Many of the genes for the three components form operons as in fact observed in many bacterial and archaeal genomes. On the other hand, in a typical eukaryotic ABC transporter, the membrane spanning protein and the ATP-binding protein are fused, forming a multi-domain protein with the membrane-spanning domain (MSD) and the nucleotide-binding domain (NBD).

[Interactions and regulation (reference wiring, genes placed by orthology)]
  Sulfate/Thiosulfate is linked to the complex of cysA + cysW + cysT + sbp (relation type not given).
  Orthophosphate is linked to the complex of pstB + pstA + pstC + pstS/PCA10_32340 [pstS] (relation type not given).
  L-Glutamine is linked to the complex of PCA10_15170 [glnQ] + PCA10_15160 [glnP] + PCA10_15150 [glnH] (relation type not given).
  Orthophosphoric monoester is linked to the complex of PCA10_17080 [phnC] + PCA10_17060 [phnE]/PCA10_17070 [phnE] + PCA10_17090 [phnD] (relation type not given).
  Taurine is linked to the complex of tauB + tauC + tauA (relation type not given).
  Alkanesulfonate is linked to the complex of ssuB group (ssuB, PCA10_01800 [ssuB], PCA10_02070 [ssuB], PCA10_30190 [ssuB]) + ssuC/PCA10_01790 [ssuC]/PCA10_02060 [ssuC] + ssuA group (ssuA, PCA10_01780 [ssuA], PCA10_02050 [ssuA], PCA10_02160 [ssuA], PCA10_30010 [ssuA]) (relation type not given).
  L-Glutamate/L-Aspartate is linked to the complex of PCA10_38540 [gltL] + PCA10_38520 [gltJ] + PCA10_38530 [gltK] + PCA10_38510 [gltI] (relation type not given).
  Spermidine/Putrescine is linked to the complex of PCA10_03220 [potA] group (PCA10_03220 [potA], PCA10_05180 [potA], PCA10_08500 [potA], PCA10_23640 [potA]) + spuG/PCA10_08520 [potB]/PCA10_23630 [potB] + spuH/PCA10_08530 [potC]/PCA10_23620 [potC] + spuE/PCA10_08510 [potD]/PCA10_23610 [potD] (relation type not given).
  Fe3+ is linked to the complex of PCA10_41780 [afuC]/PCA10_43290 [afuC] + PCA10_41770 [afuB]/PCA10_54380 [afuB] + PCA10_41760 [afuA]/PCA10_54390 [afuA] (relation type not given).
  Molybdate is linked to the complex of modC + modB + modA (relation type not given).
  L-Cystine is linked to the complex of PCA10_01960 [tcyC] + PCA10_01970 [tcyB] + PCA10_01980 [tcyA]/PCA10_03100 [tcyA] (relation type not given).
  L-Amino acid is linked to the complex of aapP + aapM + aapQ + aapJ (relation type not given).
  Putrescine is linked to the complex of spuH + spuF + spuD group (spuD, spuE, PCA10_02270 [potF], PCA10_05040 [potF], PCA10_09040 [potF], PCA10_13640 [potF], PCA10_16250 [potF], PCA10_18650 [potF], PCA10_18770 [potF], PCA10_34170 [potF], PCA10_39030 [potF], PCA10_40440 [potF]) + spuG (relation type not given).
  L-Arginine/L-Ornithine is linked to the complex of aotP + aotQ + aotM + aotJ (relation type not given).
  Betaine/Choline/L-Proline is linked to the complex of PCA10_40710 [proV]/PCA10_04010 [proV]/PCA10_53040 [proV] + PCA10_04000 [proW]/PCA10_40710 [proV]/PCA10_53050 [proW] + PCA10_00280 [proX] group (PCA10_00280 [proX], PCA10_03980 [proX], PCA10_03990 [proX], PCA10_04020 [proX], PCA10_04170 [proX], PCA10_27350 [proX], PCA10_40700 [proX], PCA10_53060 [proX], PCA10_53100 [proX]) (relation type not given).
  L-Lysine/L-Arginine/L-Ornithine is linked to the complex of PCA10_53660 [putative lysine/arginine/ornithine/histidine/octopine transport system permease protein] + PCA10_53640 [putative lysine/arginine/ornithine/histidine/octopine transport system ATP-binding protein] + PCA10_53670 [putative lysine/arginine/ornithine/histidine/octopine transport system permease protein] + PCA10_53650 [putative lysine/arginine/ornithine/histidine/octopine transport system substrate-binding protein] (relation type not given).
  L-Valine/L-Leucine/L-Isoleucine is linked to the complex of braG group (braG, PCA10_14680 [livF], PCA10_14910 [livF], PCA10_31720 [livF], PCA10_51450 [livF], PCA10_p2220 [livF]) + braF group (braF, PCA10_14690 [livG], PCA10_14920 [livG], PCA10_31730 [livG], PCA10_51460 [livG], PCA10_p2230 [livG]) + braE group (braE, PCA10_14690 [livG], PCA10_14930 [livM], PCA10_31700 [livM], PCA10_51470 [livM], PCA10_p0010 [livM]) + braD group (braD, PCA10_14700 [livH], PCA10_14940 [livH], PCA10_31710 [livH], PCA10_51480 [livH], PCA10_p0020 [livH]) + braC group (braC, PCA10_14710 [livK], PCA10_14950 [livK], PCA10_28160 [livK], PCA10_31740 [livK], PCA10_51490 [livK], PCA10_p0030 [livK]) (relation type not given).
  D-Methionine is linked to the complex of PCA10_00620 [metN]/PCA10_41300 [metN] + PCA10_00610 [metI]/PCA10_41290 [metI]/PCA10_41360 [metI] + PCA10_00600 [metQ] group (PCA10_00600 [metQ], PCA10_02000 [metQ], PCA10_41310 [metQ], PCA10_41350 [metQ]) (relation type not given).
  Urea is linked to the complex of urtE + urtD + urtC + urtB + urtA (relation type not given).
  Dipeptide/Heme/5-Aminolevulinate is linked to the complex of dppF + dppD + dppC + dppB + dppA/PCA10_55200 [dppA] (relation type not given).
  Phospholipid is linked to the complex of ttg2A/PCA10_40640 [mlaF] + ttg2B/PCA10_40650 [mlaE] + ttg2D + ttg2C/PCA10_40630 [mlaD] + ttg2E (relation type not given).

[Genes]
  sbp (PCA10_39530): sulfate ABC transporter substrate-binding protein [K02048]
  cysP (PCA10_01430): sulfate ABC transporter substrate-binding protein CysP [K23163]
  cysT (PCA10_01420): sulfate ABC transporter permease protein CysT [K02046]
  cysW (PCA10_01410): sulfate ABC transporter permease protein CysW [K02047]
  cysA (PCA10_01400): sulfate ABC transporter ATP-binding protein [K02045; EC 7.3.2.3]
  tauA (PCA10_02140): taurine ABC transporter substrate-binding protein [K15551]
  tauC (PCA10_02120): taurine ABC transporter permease protein [K15552]
  tauB (PCA10_02130): taurine ABC transporter ATP-binding protein [K10831; EC 7.6.2.7]
  PCA10_01780: putative ABC transporter substrate-binding protein [K15553]
  PCA10_02050: putative ABC transporter substrate-binding protein [K15553]
  PCA10_02160: putative ABC transporter substrate-binding protein [K15553]
  ssuA (PCA10_02190): aliphatic sulfonate ABC transporter substrate-binding protein [K15553]
  PCA10_30010: hypothetical protein [K15553]
  PCA10_01790: putative ABC transporter permease protein [K15554]
  PCA10_02060: putative ABC transporter permease protein [K15554]
  ssuC (PCA10_02210): aliphatic sulfonate ABC transporter permease protein [K15554]
  ssuC (PCA10_30170): aliphatic sulfonate ABC transporter permease protein [K15554]
  ssuC (PCA10_30180): aliphatic sulfonate ABC transporter permease protein [K15554]
  PCA10_01800: putative ABC transporter ATP-binding protein [K15555; EC 7.6.2.14]
  PCA10_02070: putative ABC transporter ATP-binding protein [K15555; EC 7.6.2.14]
  ssuB (PCA10_02220): aliphatic sulfonate ABC transporter ATP-binding protein [K15555; EC 7.6.2.14]
  PCA10_30190: putative ABC transporter ATP-binding protein [K15555; EC 7.6.2.14]
  modA (PCA10_12720): molybdate ABC transporter substrate-binding protein [K02020]
  modB (PCA10_43140): molybdate ABC transporter permease protein [K02018]
  modC (PCA10_43130): molybdate ABC transporter ATP-binding protein ModC [K02017; EC 7.3.2.5]
  PCA10_41760: putative ABC transporter substrate-binding protein [K02012]
  PCA10_54390: putative iron ABC transporter substrate-binding protein [K02012]
  PCA10_41770: putative ABC transporter permease protein [K02011]
  PCA10_54380: putative iron ABC transporter permease protein [K02011]
  PCA10_41780: putative ABC transporter ATP-binding protein [K02010; EC 7.2.2.7]
  PCA10_43290: putative ABC transporter ATP-binding protein [K02010; EC 7.2.2.7]
  spuE (PCA10_03190): polyamine ABC transporter substrate-binding protein SpuE [K11069]
  spuE (PCA10_05150): polyamine ABC transporter substrate-binding protein SpuE [K11069]
  PCA10_08510: putative polyamine ABC transporter substrate-binding protein [K11069]
  PCA10_23610: putative polyamine ABC transporter substrate-binding protein [K11069]
  spuH (PCA10_03200): polyamine ABC transporter permease protein SpuH [K11070]
  spuH (PCA10_05160): polyamine ABC transporter permease protein SpuH [K11070]
  PCA10_08530: putative polyamine ABC transporter permease protein [K11070]
  PCA10_23620: putative polyamine ABC transporter permease protein [K11070]
  spuG (PCA10_03210): polyamine ABC transporter permease protein SpuG [K11071]
  spuG (PCA10_05170): polyamine ABC transporter permease protein SpuG [K11071]
  PCA10_08520: putative polyamine ABC transporter permease protein [K11071]
  PCA10_23630: putative polyamine ABC transporter permease protein [K11071]
  PCA10_03220: putative polyamine ABC transporter ATP-binding protein [K11072; EC 7.6.2.11]
  PCA10_05180: putative polyamine ABC transporter ATP-binding protein [K11072; EC 7.6.2.11]
  PCA10_08500: putative polyamine ABC transporter ATP-binding protein [K11072; EC 7.6.2.11]
  PCA10_23640: putative polyamine ABC transporter ATP-binding protein [K11072; EC 7.6.2.11]
  PCA10_02270: putative polyamine ABC transporter substrate-binding protein [K11073]
  spuD (PCA10_02320): polyamine ABC transporter substrate-binding protein SpuD [K11073]
  spuE (PCA10_02330): polyamine ABC transporter substrate-binding protein SpuE [K11073]
  PCA10_05040: putative polyamine ABC transporter substrate-binding protein [K11073]
  PCA10_09040: putative ABC transporter substrate-binding protein [K11073]
  PCA10_13640: putative polyamine ABC transporter substrate-binding protein [K11073]
  PCA10_16250: putative polyamine ABC transporter substrate-binding protein [K11073]
  PCA10_18650: putative polyamine ABC transporter substrate-binding protein [K11073]
  PCA10_18770: putative putrescine ABC transporter substrate-binding protein [K11073]
  PCA10_34170: putative putrescine ABC transporter substrate-binding protein [K11073]
  PCA10_39030: putative polyamine ABC transporter substrate-binding protein [K11073]
  PCA10_40440: putative polyamine ABC transporter substrate-binding protein [K11073]
  spuE (PCA10_47310): polyamine ABC transporter substrate-binding protein SpuE [K11073]
  spuE (PCA10_47350): polyamine ABC transporter substrate-binding protein SpuE [K11073]
  spuH (PCA10_02360): polyamine ABC transporter permease protein SpuH [K11074]
  spuH (PCA10_47250): polyamine ABC transporter permease protein SpuH [K11074]
  spuG (PCA10_02350): polyamine ABC transporter permease protein SpuG [K11075]
  spuG (PCA10_47240): polyamine ABC transporter permease protein SpuG [K11075]
  spuF (PCA10_02340): polyamine ABC transporter ATP-binding protein SpuF [K11076; EC 7.6.2.16]
  spuF (PCA10_47230): polyamine ABC transporter ATP-binding protein SpuF [K11076; EC 7.6.2.16]
  PCA10_00280: putative amino acid ABC transporter substrate-binding protein [K02002]
  PCA10_03980: putative glycine betaine ABC transporter substrate-binding protein [K02002]
  PCA10_03990: putative glycine betaine/L-proline ABC transporter substrate-binding protein [K02002]
  PCA10_04020: putative glycine betaine/L-proline ABC transporter substrate-binding protein [K02002]
  PCA10_04170: putative glycine betaine/L-proline ABC transporter substrate-binding protein [K02002]
  PCA10_27350: hypothetical protein [K02002]
  PCA10_40700: putative amino acid ABC transporter substrate-binding protein [K02002]
  PCA10_53060: putative amino acid ABC transporter substrate-binding protein [K02002]
  PCA10_53100: putative amino acid ABC transporter substrate-binding protein [K02002]
  PCA10_04000: putative glycine betaine/L-proline ABC transporter permease protein [K02001]
  PCA10_40710: putative amino acid ABC transporter ATP-binding/permease protein [K02000, K02001; EC 7.6.2.9]
  PCA10_53050: putative amino acid ABC transporter permease protein [K02001]
  PCA10_04010: putative glycine betaine/L-proline ABC transporter ATP-binding subunit [K02000; EC 7.6.2.9]
  PCA10_53040: putative amino acid ABC transporter ATP-binding protein [K02000; EC 7.6.2.9]
  ttg2D (PCA10_10380): toluene tolerance protein Ttg2D [K07323]
  ttg2C (PCA10_10370): toluene tolerance ABC transporter substrate-binding protein [K02067]
  PCA10_40630: putative ABC transporter substrate-binding protein [K02067]
  ttg2B (PCA10_10360): toluene tolerance ABC transporter permease protein [K02066]
  PCA10_40650: putative ABC transporter permease protein [K02066]
  ttg2E (PCA10_10390): toluene tolerance protein Ttg2E [K07122]
  ttg2A (PCA10_10350): toluene tolerance ABC transporter ATP-binding protein [K02065]
  PCA10_40640: putative ABC transporter ATP-binding protein [K02065]
  PCA10_32340: putative ABC transporter substrate-binding protein [K02040]
  pstS (PCA10_55650): phosphate ABC transporter substrate-binding protein [K02040]
  pstC (PCA10_55640): phosphate ABC transporter permease protein PtsC [K02037]
  pstA (PCA10_55630): phosphate ABC transporter permease protein PtsA [K02038]
  pstB (PCA10_55620): phosphate ABC transporter ATP-binding protein [K02036; EC 7.3.2.1]
  PCA10_17090: putative phosphonate ABC transporter substrate-binding protein [K02044]
  PCA10_17060: putative phosphonate ABC transporter permease protein [K02042]
  PCA10_17070: putative phosphonate ABC transporter permease protein [K02042]
  PCA10_17080: putative phosphonate ABC transporter ATP-binding protein [K02041; EC 7.3.2.2]
  PCA10_15150: putative ABC transporter substrate-binding protein [K10036]
  PCA10_15160: putative ABC transporter permease protein [K10037]
  PCA10_15170: putative ABC transporter ATP-binding protein [K10038; EC 7.4.2.1]
  PCA10_38510: amino acid ABC transporter substrate-binding protein [K10001]
  PCA10_38530: amino acid ABC transporter permease protein [K10002]
  PCA10_38520: amino acid ABC transporter permease protein [K10003]
  PCA10_38540: amino acid ABC transporter ATP-binding protein [K10004; EC 7.4.2.1]
  aapJ (PCA10_11990): general L-amino acid ABC transporter substrate-binding protein [K09969]
  aapQ (PCA10_11980): general L-amino acid ABC transporter permease protein AapQ [K09970]
  aapM (PCA10_11970): general L-amino acid ABC transporter permease protein AapM [K09971]
  aapP (PCA10_11960): general L-amino acid ABC transporter ATP-binding protein [K09972; EC 7.4.2.1]
  PCA10_01980: cystine ABC transporter substrate-binding protein [K02424]
  PCA10_03100: putative ABC transporter substrate-binding protein [K02424]
  PCA10_01970: cystine ABC transporter permease protein [K10009]
  PCA10_01960: cystine ABC transporter ATP-binding protein [K10010; EC 7.4.2.1]
  aotJ (PCA10_11940): arginine/ornithine ABC transporter substrate-binding protein [K10022]
  aotJ (PCA10_35590): arginine/ornithine ABC transporter substrate-binding protein [K10022]
  aotJ (PCA10_42480): arginine/ornithine ABC transporter substrate-binding protein [K10022]
  aotM (PCA10_42460): arginine/ornithine ABC transporter permease protein AotM [K10023]
  aotQ (PCA10_42470): arginine/ornithine ABC transporter permease protein AotQ [K10024]
  aotP (PCA10_42440): arginine/ornithine ABC transporter ATP-binding protein [K10025; EC 7.4.2.1]
  PCA10_53650: amino acid ABC transporter substrate-binding protein [K23055]
  PCA10_53660: amino acid ABC transporter permease protein [K23056]
  PCA10_53670: amino acid ABC transporter permease protein [K23057]
  PCA10_53640: amino acid ABC transporter ATP-binding protein [K23058; EC 7.4.2.1]
  PCA10_14710: branched-chain amino acid ABC transporter substrate-binding protein [K01999]
  PCA10_14950: putative ABC transporter substrate-binding protein [K01999]
  braC (PCA10_17020): branched-chain amino acid ABC transporter substrate-binding protein [K01999]
  PCA10_28160: hypothetical protein [K01999]
  PCA10_31740: putative branched-chain amino acid ABC transporter substrate-binding protein [K01999]
  PCA10_51490: branched-chain amino acid ABC transporter substrate-binding protein [K01999]
  PCA10_p0030: putative ABC transporter substrate-binding protein [K01999]
  PCA10_14700: branched-chain amino acid ABC transporter permease protein [K01997]
  PCA10_14940: putative ABC transporter permease protein [K01997]
  braD (PCA10_17010): branched-chain amino acid ABC transporter permease protein BraD [K01997]
  PCA10_31710: putative branched-chain amino acid ABC transporter permease protein [K01997]
  PCA10_51480: branched-chain amino acid ABC transporter permease protein [K01997]
  PCA10_p0020: putative ABC transporter permease protein [K01997]
  PCA10_14690: branched-chain amino acid ABC transporter ATP-binding protein [K01995, K01998]
  PCA10_14930: putative ABC transporter permease protein [K01998]
  braE (PCA10_17000): branched-chain amino acid ABC transporter permease protein BraE [K01998]
  PCA10_31700: hypothetical protein [K01998]
  PCA10_51470: branched-chain amino acid ABC transporter permease protein [K01998]
  PCA10_p0010: putative ABC transporter permease protein [K01998]
  PCA10_14920: putative ABC transporter ATP-binding protein [K01995]
  braF (PCA10_16990): branched-chain amino acid ABC transporter ATP-binding protein BraF [K01995]
  PCA10_31730: putative branched-chain amino acid ABC transporter ATP-binding protein [K01995]
  PCA10_51460: branched-chain amino acid ABC transporter ATP-binding protein [K01995]
  PCA10_p2230: putative ABC transporter ATP-binding protein [K01995]
  PCA10_14680: branched-chain amino acid ABC transporter ATP-binding protein [K01996]
  PCA10_14910: putative ABC transporter ATP-binding protein [K01996]
  braG (PCA10_16980): branched-chain amino acid ABC transporter ATP-binding protein BraG [K01996]
  PCA10_31720: putative branched-chain amino acid ABC transporter ATP-binding protein [K01996]
  PCA10_51450: branched-chain amino acid ABC transporter ATP-binding protein [K01996]
  PCA10_p2220: putative ABC transporter ATP-binding protein [K01996]
  PCA10_00600: putative D-methionine ABC transporter substrate-binding protein [K02073]
  PCA10_02000: putative ABC transporter substrate-binding protein [K02073]
  PCA10_41310: putative D-methionine ABC transporter substrate-binding protein [K02073]
  PCA10_41350: putative ABC transporter substrate-binding protein [K02073]
  PCA10_00610: putative D-methionine ABC transporter permease protein [K02072]
  PCA10_41290: putative D-methionine ABC transporter permease protein [K02072]
  PCA10_41360: putative D-methionine ABC transporter permease protein [K02072]
  PCA10_00620: putative D-methionine ABC transporter ATP-binding protein [K02071]
  PCA10_41300: putative D-methionine ABC transporter ATP-binding protein [K02071]
  urtA (PCA10_51080): urea ABC transporter substrate-binding protein [K11959]
  urtB (PCA10_51090): urea ABC transporter permease protein UrtB [K11960]
  urtC (PCA10_51100): urea ABC transporter permease protein UrtC [K11961]
  urtD (PCA10_51110): urea ABC transporter ATP-binding protein UrtD [K11962]
  urtE (PCA10_51120): urea ABC transporter ATP-binding protein UrtE [K11963]
  dppA (PCA10_09940): dipeptide ABC transporter substrate-binding protein [K12368]
  dppA (PCA10_09980): dipeptide ABC transporter substrate-binding protein [K12368]
  dppA (PCA10_10000): dipeptide ABC transporter substrate-binding protein [K12368]
  PCA10_55200: putative dipeptide ABC transporter substrate-binding protein [K12368]
  dppB (PCA10_09930): dipeptide ABC transporter permease protein DppB [K12369]
  dppC (PCA10_09920): dipeptide ABC transporter permease protein DppC [K12370]
  dppD (PCA10_09910): dipeptide ABC transporter ATP-binding protein DppD [K12371]
  dppF (PCA10_09900): dipeptide ABC transporter ATP-binding protein DppF [K12372]
  PCA10_36760: putative peptide ABC transporter substrate-binding protein [K13893]

[Compounds on the reference map, across all species]
Orthophosphate; L-Glutamate; D-Glucose; Heme; Manganese; Glycine; Zinc cation; L-Alanine; L-Lysine; L-Aspartate; Glutathione; Sulfate; L-Arginine; L-Glutamine; L-Serine; Copper; L-Ornithine; L-Phenylalanine; Urea; Nitrite; Sucrose; sn-Glycerol 3-phosphate; D-Fructose; Oligopeptide; Dipeptide; Choline; Glycerol; Biotin; D-Ribose; L-Leucine; Putrescine; L-Histidine; myo-Inositol; N-Acetyl-D-glucosamine; L-Proline; L-Amino acid; D-Mannose; Cobalt ion; D-Xylose; L-Valine; Cellobiose; L-Threonine; Maltose; Adenosine; Lactose; Nitrate; Taurine; Riboflavin; L-Arabinose; HCO3-; Nickel; Inosine; Uridine; Spermidine; Thiosulfate; Deoxyguanosine; D-Galacturonate; Lipopolysaccharide; Thiamine; Xylitol; Guanosine; Mannitol; L-Isoleucine; 5-Aminolevulinate; Pectate; Cytidine; Carnitine; L-Cystine; Raffinose; Erythritol; Deoxyuridine; Deoxyadenosine; Betaine; D-Sorbitol; D-Methionine; Phospholipid; Deoxycytidine; Choline sulfate; Cyclomaltodextrin; alpha,alpha-Trehalose; Orthophosphoric monoester; Hydroxyproline; Inositol 1-phosphate; 4-Trimethylammoniobutanoate; 4-Amino-5-hydroxymethyl-2-methylpyrimidine; Sodium cation; Cyanate; D-Allose; Phthalate; Xylobiose; Bacitracin; Chitobiose; Nopaline; D-Rhamnose; Xanthosine; Lipoprotein; Maltotriose; Maltodextrin; Oleandomycin; Isomaltotriose; Digalacturonate; 2-Aminoethylphosphonate; Galactose oligosaccharide; Methyl beta-D-galactoside; (E)-4-(Trimethylammonio)but-2-enoate; Octopine; Ciprofloxacin; Melibiose; Deoxyinosine; Vitamin B12; Fe(III)hydroxamate; Fe(III)dicitrate; Fe-enterobactin; Molybdate; Norfloxacin; Capsular polysaccharide; Lipo-oligosaccharide; Teichoic acid; Hemine; Sparfloxacin; Moxifloxacin; Polymyxin B; Colistin sulfate; Fe2+; Fe3+; Alkanesulfonate; Coelichelin; AI-2; Mannopine; Nickel(2+); N-Formyl-4-amino-5-aminomethyl-2-methylpyrimidine; alpha-1,5-L-Arabinobiose; alpha-1,5-L-Arabinotriose; alpha-1,5-L-Arabinotetraose; Aldotetraouronic acid; Tungstate; D-Galactofuranose; S-Methyl-L-cysteine; Maltotetraose
